Thiamine diphosphate biosynthesis in Gelidibacter algens

Class: Cofactor biosynthesis. Proteins placed by automatic annotation (unreviewed entries).

Sub-pathway: thiamine phosphate from 4-amino-2-methyl-5-diphosphomethylpyrimidine and 4-methyl-5-(2-phosphoethyl)-thiazole
Step 1 of 1: thiamine phosphate synthase (EC 2.5.1.3). Genes: thiE (LX77_00931, A0A1A7R3S7)
  2-[(2R,5Z)-2-carboxy-4-methylthiazol-5(2H)-ylidene]ethyl phosphate + 4-amino-2-methyl-5-(diphosphooxymethyl)pyrimidine + 2 H(+) = thiamine phosphate + CO2 + diphosphate [RHEA:47844]
  4-methyl-5-(2-phosphooxyethyl)-thiazole + 4-amino-2-methyl-5-(diphosphooxymethyl)pyrimidine + H(+) = thiamine phosphate + diphosphate [RHEA:22328]
  2-(2-carboxy-4-methylthiazol-5-yl)ethyl phosphate + 4-amino-2-methyl-5-(diphosphooxymethyl)pyrimidine + 2 H(+) = thiamine phosphate + CO2 + diphosphate [RHEA:47848]

Sub-pathway: thiamine diphosphate from thiamine phosphate
Step 1 of 1: thiamine-phosphate kinase (EC 2.7.4.16). Genes: thiL (LX77_01221, A0A1A7QZ55)
  thiamine phosphate + ATP = thiamine diphosphate + ADP [RHEA:15913]
